fatty acid elongation -- saturated

Organism: Micromonas pusilla CCMP1545
Source: MpusillaCyc enzyme list, placed on PMN pathways by enzyme name (computationally predicted pathway/genome database)

Steps:
1. a 2,3,4-saturated fatty acyl-[acp] + a malonyl-[acp] + H+ => a 3-oxoacyl-[acyl-carrier protein] + CO2 + a soluble [acyl-carrier protein] (EC 2.3.1.179, 2.3.1.41; 3-OXOACYL-ACP-SYNTH-RXN)
   no enzyme is linked to this step in the database
2. a 3-oxoacyl-[acyl-carrier protein] + NADPH + H+ => a (3R)-3-hydroxyacyl-[acyl-carrier protein] + NADP+ (EC 1.1.1.100; 3-OXOACYL-ACP-REDUCT-RXN)
   enzyme: 3-oxoacyl-[ACP] reductase, encoded by MICPUC2.EUGENE.0000170086, PG.18_62, MICPUC2.EUGENE.0000020352
   enzyme: 3-oxoacyl-[acyl-carrier-protein] reductase, gene not recorded
3. a (3R)-3-hydroxyacyl-[acyl-carrier protein] => a trans-2-enoyl-[acyl-carrier protein] + H2O (EC 4.2.1.59; 3-HYDROXYDECANOYL-ACP-DEHYDR-RXN)
   enzyme: 3-hydroxyacyl-[acp] dehydratase, encoded by MICPUC2.GW1.1.800.1
4. a trans-2-enoyl-[acyl-carrier protein] + NADH + H+ => a 2,3,4-saturated fatty acyl-[acp] + NAD+ (EC 1.3.1.9; ENOYL-ACP-REDUCT-NADH-RXN)
   enzyme: 2,3,4-saturated fatty acyl-[acp]:NAD+ oxidoreductase, encoded by GM1.5735_G
5. NADPH + a trans-2-enoyl-[acyl-carrier protein] + H+ => a 2,3,4-saturated fatty acyl-[acp] + NADP+ (EC 1.3.1.10, 1.3.1.104, 1.3.1.39; ENOYL-ACP-REDUCT-NADPH-RXN)
   enzyme: 2,3,4-saturated fatty acyl-[acp] dehydrogenase, encoded by PG.16_21
   follows step 3

Genes (6): MICPUC2.EUGENE.0000170086, PG.18_62, MICPUC2.EUGENE.0000020352, MICPUC2.GW1.1.800.1, GM1.5735_G, PG.16_21

Identifier: FASYN-ELONG-PWY
Pathway class: Fatty Acid Biosynthesis
Linked pathways: an acetoacetyl-[acp] -> fatty acid biosynthesis initiation I
Evidence in the reference record: experimental

Summary (from the reference record of this pathway):
The existence of this pathway in Arabidopsis is supported by literature evidence. The computational assignments of enzymes and genes to the pathway remain to be validated. Condensing enzymes, KAS I and KAS II are responsible for the elongation steps from C4 to C16, and from C16 to C18, respectively.
